# Teichoic acid biosynthesis - Treponema primitia
KEGG pathway tpi00552
Organism: Treponema primitia (Prokaryotes > Bacteria > Spirochaetota > Treponema)
The steps and any description are KEGG's general ones. This genome's genes are matched to them by orthology.
Class: Metabolism > Glycan biosynthesis and metabolism

[Reactions]
- di-trans,poly-cis-Undecaprenyl diphosphate => di-trans,poly-cis-Undecaprenyl phosphate. di-trans,poly-cis-Undecaprenyl diphosphate + H2O <=> di-trans,poly-cis-Undecaprenyl phosphate + Orthophosphate (R05627, EC 3.6.1.27). Catalysed by undecaprenyl-diphosphatase: TREPR_0314.
- UDP-N-acetyl-D-glucosamine + di-trans,poly-cis-Undecaprenyl phosphate => N-Acetyl-alpha-D-glucosaminyl-diphospho-ditrans,octacis-undecaprenol. UDP-N-acetyl-D-glucosamine + di-trans,poly-cis-Undecaprenyl phosphate <=> N-Acetyl-alpha-D-glucosaminyl-diphospho-ditrans,octacis-undecaprenol + UMP (R12859, EC 2.7.8.33). Catalysed by UDP-GlcNAc:undecaprenyl-phosphate/decaprenyl-phosphate GlcNAc-1-phosphate transferase: TREPR_2792.
- N-Acetyl-alpha-D-glucosaminyl-diphospho-ditrans,octacis-undecaprenol + UDP-N-acetyl-D-mannosamine => N-Acetyl-beta-D-mannosaminyl-(1->4)-N-acetyl-alpha-D-glucosaminyl-diphospho-ditrans,octacis-undecaprenol. UDP-N-acetyl-D-mannosamine + N-Acetyl-alpha-D-glucosaminyl-diphospho-ditrans,octacis-undecaprenol <=> N-Acetyl-beta-D-mannosaminyl-(1->4)-N-acetyl-alpha-D-glucosaminyl-diphospho-ditrans,octacis-undecaprenol + UDP (R06129, EC 2.4.1.187). Catalysed by N-acetylglucosaminyldiphosphoundecaprenol N-acetyl-beta-D-mannosaminyltransferase: TREPR_0063.

[Other genes on the map]
- TREPR_3453: conserved hypothetical protein [K01005; EC 2.7.8.-]
